Pathway: Tryptophan metabolism - Martelella endophytica
KEGG pathway mey00380
Organism: Martelella endophytica (Prokaryotes > Bacteria > Alphaproteobacteria > Martelella)
Derived from the reference map by orthology, which does not show that the pathway is active here.
Class: Metabolism > Amino acid metabolism

Reactions:
3-Hydroxyanthranilate => Cinnavalininate. 2 3-Hydroxyanthranilate + 4 Oxygen <=> Cinnavalininate + 2 Superoxide + 2 Hydrogen peroxide + 2 H+ (R02670, EC 1.11.1.6). Catalysed by catalase: TM49_11355, TM49_18860.
Indole-3-acetaldehyde => Indole-3-acetate. Indole-3-acetaldehyde + NAD+ + H2O <=> Indole-3-acetate + NADH + H+ (R02678, EC 1.2.1.3). Catalysed by aldehyde dehydrogenase (NAD+): TM49_09110, TM49_09675.
(Indol-3-yl)acetamide => Indole-3-acetate. (Indol-3-yl)acetamide + H2O <=> Indole-3-acetate + Ammonia (R03096, EC 3.5.1.4). Catalysed by amidase: TM49_00960, TM49_06695.
2-Oxoadipate => Glutaryl-CoA. 2-Oxoadipate + CoA + NAD+ <=> Glutaryl-CoA + CO2 + NADH + H+ (R01933, EC 1.2.1.-). Catalysed by dihydrolipoyl dehydrogenase: TM49_11060, TM49_16585; 2-oxoglutarate dehydrogenase E2 component (dihydrolipoamide succinyltransferase): TM49_11050.
Acetoacetyl-CoA => Acetyl-CoA. 2 Acetyl-CoA <=> CoA + Acetoacetyl-CoA (R00238, EC 2.3.1.9). Catalysed by acetyl-CoA C-acetyltransferase: TM49_02000.
5-Hydroxyindoleacetaldehyde => 5-Hydroxyindoleacetate. 5-Hydroxyindoleacetaldehyde + NAD+ + H2O <=> 5-Hydroxyindoleacetate + H+ + NADH (R04903, EC 1.2.1.3). Catalysed by aldehyde dehydrogenase (NAD+): TM49_09110, TM49_09675.
